GMP biosynthesis in Pseudoprimorskyibacter insulae

Class: Purine metabolism. Proteins placed by automatic annotation (unreviewed entries).

Sub-pathway: GMP from XMP (L-Gln route)
Step 1 of 1: GMP synthase (glutamine-hydrolyzing) (EC 6.3.5.2). Genes: guaA_2 (PRI8871_02239, A0A2R8AWM6)
  XMP + L-glutamine + ATP + H2O = GMP + L-glutamate + AMP + diphosphate + 2 H(+) [RHEA:11680]
